# Oxidative phosphorylation - Shewanella aestuarii
KEGG pathway saes00190
Organism: Shewanella aestuarii (Prokaryotes > Bacteria > other Gammaproteobacteria > Shewanella)
Projected from a reference pathway through KEGG orthologs, so not all of it need apply to this organism.
Class: Metabolism > Energy metabolism

Reactions:
  Succinate + Quinone => Fumarate + Hydroquinone. Quinone + Succinate <=> Hydroquinone + Fumarate (R02164, EC 1.3.5.1). Catalysed by succinate dehydrogenase flavoprotein subunit: HBH39_02115; succinate dehydrogenase flavoprotein subunit: sdhA (HBH39_10055); succinate dehydrogenase iron-sulfur subunit: HBH39_10050; succinate dehydrogenase cytochrome b subunit: sdhC (HBH39_10065); succinate dehydrogenase membrane anchor subunit: sdhD (HBH39_10060); succinate dehydrogenase iron-sulfur subunit: HBH39_02120; succinate dehydrogenase subunit C: HBH39_02110.

Other genes on the map:
  petA (HBH39_03125): ubiquinol-cytochrome c reductase iron-sulfur subunit [K00411; EC 7.1.1.8]
  HBH39_03130: cytochrome bc complex cytochrome b subunit [K00412]
  HBH39_03135: cytochrome c1 [K00413]
  HBH39_01040: protoheme IX farnesyltransferase [K02257; EC 2.5.1.141]
  HBH39_01065: cytochrome c oxidase subunit 3 [K02276; EC 7.1.1.9]
  ctaD (HBH39_01075): cytochrome c oxidase subunit I [K02274; EC 7.1.1.9]
  coxB (HBH39_01080): cytochrome c oxidase subunit II [K02275; EC 7.1.1.9]
  HBH39_01070: cytochrome c oxidase assembly protein [K02258]
  HBH39_01045: heme
  ccoN (HBH39_08800): cytochrome-c oxidase, cbb3-type subunit I [K00404; EC 7.1.1.9]
  ccoO (HBH39_08795): cytochrome-c oxidase, cbb3-type subunit II [K00405]
  HBH39_08790: cbb3-type cytochrome c oxidase subunit 3 [K00407]
  ccoP (HBH39_08785): cytochrome-c oxidase, cbb3-type subunit III [K00406]
  HBH39_04890: cytochrome bd-I ubiquinol oxidase subunit CydA [K00425; EC 7.1.1.7]
  cydB (HBH39_04895): cytochrome d ubiquinol oxidase subunit II [K00426; EC 7.1.1.7]
  cydX (HBH39_04900): cytochrome bd-I oxidase subunit CydX [K00424; EC 7.1.1.7]
  atpA (HBH39_17430): F0F1 ATP synthase subunit alpha [K02111; EC 7.1.2.2, 7.2.2.1]
  atpD (HBH39_17420): F0F1 ATP synthase subunit beta [K02112; EC 7.1.2.2, 7.2.2.1]
  atpG (HBH39_17425): F0F1 ATP synthase subunit gamma [K02115]
  atpH (HBH39_17435): F0F1 ATP synthase subunit delta [K02113]
  atpC (HBH39_17415): F0F1 ATP synthase subunit epsilon [K02114]
  atpB (HBH39_17450): F0F1 ATP synthase subunit [K02108]
  atpF (HBH39_17440): F0F1 ATP synthase subunit [K02109]
  atpE (HBH39_17445): F0F1 ATP synthase subunit [K02110]

Modules complete in this genome:
  Cytochrome c oxidase, cbb3-type (M00156)
  Cytochrome bd ubiquinol oxidase (M00153)
  Succinate dehydrogenase, prokaryotes (M00149)
  Cytochrome bc1 complex respiratory unit (M00151)
  Cytochrome c oxidase, prokaryotes (M00155)
  F-type ATPase, prokaryotes and chloroplasts (M00157)
